# Carbon fixation in photosynthetic organisms - Streptomyces bungoensis E-12
KEGG pathway sbun00710
Organism: Streptomyces bungoensis E-12
Derived from the reference map by orthology, which does not show that the pathway is active here.
Only part of this genome's gene assignments is listed here.
Class: Metabolism > Energy metabolism

## Reactions
* D-Glyceraldehyde 3-phosphate <=> Glycerone phosphate (R01015, EC 5.3.1.1). Catalysed by triosephosphate isomerase (TIM): tpiA (ACETH9_17490).
* Phosphoenolpyruvate => Oxaloacetate. Orthophosphate + Oxaloacetate <=> H2O + Phosphoenolpyruvate + CO2 (R00345, EC 4.1.1.31). Catalysed by phosphoenolpyruvate carboxylase: ppc (ACETH9_28980).
